One subsystem of EMBL GEMs Acidomonas methanolica NBRC 104435 MB58, a genome-scale metabolic model of Acidomonas methanolica NBRC 104435 MB58: 5 reactions and 3 genes.
The model file names no subsystems; reactions are grouped by the subsystem or pathway that their identifiers have in BiGG, VMH, KEGG or MetaCyc, so a group may be only a fragment of its pathway.

- ATP + CoA + Hexadecanoate (n-C16:0) → AMP + Palmitoyl-CoA (n-C16:0CoA) + Diphosphate in the cytosol. Fatty acid  CoA ligase  hexadecanoate (EC 6.2.1.3), encoded by WP_042056578.1 or WP_042057405.1 or WP_052512651.1.
- ATP + CoA + Hexadecenoate (n-C16:1) → AMP + Hexadecenoyl-CoA (n-C16:1CoA) + Diphosphate in the cytosol. Fatty acid  CoA ligase  hexadecenoate, encoded by WP_042056578.1 or WP_042057405.1 or WP_052512651.1.
- ATP + CoA + Octadecanoate (n-C18:0) → AMP + Diphosphate + Stearoyl-CoA (n-C18:0CoA) in the cytosol. Fatty acid  CoA ligase  octadecanoate (EC 6.2.1.3), encoded by WP_042057405.1.
- ATP + CoA + Octadecenoate (n-C18:1) → AMP + Octadecenoyl-CoA (n-C18:1CoA) + Diphosphate in the cytosol. Fatty acid  CoA ligase  octadecenoate, encoded by WP_042056578.1 or WP_042057405.1 or WP_052512651.1.
- ATP + CoA + Octanoate (n-C8:0) → AMP + Octanoyl-CoA (n-C8:0CoA) + Diphosphate in the cytosol. Fatty-acid--CoA ligase (octanoate) (EC 6.2.1.3), encoded by WP_042057405.1.

Genes: WP_042056578.1, WP_042057405.1, WP_052512651.1

Subsystem: Fatty acid activation